A KEGG organism pathway
Organism: Sandaracinus amylolyticus (Prokaryotes > Bacteria > Myxococcota > Sandaracinus)
The steps and any description are KEGG's general ones. This genome's genes are matched to them by orthology.

Reaction sequence 1
(1) Glycine + Lipoylprotein <=> [Protein]-S8-aminomethyldihydrolipoyllysine + CO2 (R03425, EC 1.4.4.2). Catalysed by glycine cleavage system P protein (glycine dehydrogenase) subunit 1: DB32_005158; glycine cleavage system P protein (glycine dehydrogenase) subunit 2: DB32_008691.
(2) [Protein]-S8-aminomethyldihydrolipoyllysine + Tetrahydrofolate <=> Dihydrolipoylprotein + 5,10-Methylenetetrahydrofolate + Ammonia (R04125, EC 2.1.2.10). Catalysed by glycine cleavage system T protein (aminomethyltransferase): DB32_005156.
(3) Dihydrolipoylprotein => Lipoylprotein. Dihydrolipoylprotein + NAD+ <=> Lipoylprotein + NADH + H+ (R03815, EC 1.8.1.4). Catalysed by dihydrolipoyl dehydrogenase: DB32_005885.
(4) From the substrate of step 2: Glycine + Tetrahydrofolate => Ammonia + 5,10-Methylenetetrahydrofolate. Glycine + Tetrahydrofolate + NAD+ <=> 5,10-Methylenetetrahydrofolate + Ammonia + CO2 + NADH + H+ (R01221, EC 1.4.1.27). Catalysed by glycine cleavage system P protein (glycine dehydrogenase) subunit 1: DB32_005158; glycine cleavage system P protein (glycine dehydrogenase) subunit 2: DB32_008691; dihydrolipoyl dehydrogenase: DB32_005885; glycine cleavage system T protein (aminomethyltransferase): DB32_005156; glycine cleavage system H protein: DB32_005157.

Reaction sequence 2
(1) L-Serine + L-Homocysteine => L-Cystathionine. L-Serine + L-Homocysteine <=> L-Cystathionine + H2O (R01290, EC 4.2.1.22). Catalysed by cystathionine beta-synthase: DB32_001683.
(2) L-Cystathionine <=> L-Cysteine. L-Cystathionine + H2O <=> L-Cysteine + Ammonia + 2-Oxobutanoate (R01001, EC 4.4.1.1). Catalysed by cystathionine gamma-lyase: DB32_000928.

Reaction sequence 3 (genes listed for only part of it)
(1) L-Aspartate => 4-Phospho-L-aspartate. ATP + L-Aspartate <=> ADP + 4-Phospho-L-aspartate (R00480, EC 2.7.2.4). Catalysed by aspartate kinase: DB32_003583, DB32_004060.
(2) 4-Phospho-L-aspartate => L-Aspartate 4-semialdehyde. L-Aspartate 4-semialdehyde + Orthophosphate + NADP+ <=> 4-Phospho-L-aspartate + NADPH + H+ (R02291, EC 1.2.1.11). Catalysed by aspartate-semialdehyde dehydrogenase: DB32_004264.
(3) L-Aspartate 4-semialdehyde <=> L-Homoserine. L-Homoserine + NAD+ <=> L-Aspartate 4-semialdehyde + NADH + H+ (R01773, EC 1.1.1.3). Catalysed by homoserine dehydrogenase: DB32_002607. Alternatively: L-Homoserine + NADP+ <=> L-Aspartate 4-semialdehyde + NADPH + H+ (R01775, EC 1.1.1.3). Catalysed by homoserine dehydrogenase: DB32_002607.
(4) L-Homoserine => O-Phospho-L-homoserine. Reaction R01771. No gene is listed for this step.
(5) O-Phospho-L-homoserine => L-Threonine. O-Phospho-L-homoserine + H2O <=> L-Threonine + Orthophosphate (R01466, EC 4.2.3.1). Catalysed by threonine synthase: DB32_003820.

Reaction sequence 4 (genes listed for only part of it)
(1) 3-Phospho-D-glycerate <=> 3-Phosphonooxypyruvate. 3-Phospho-D-glycerate + NAD+ <=> 3-Phosphonooxypyruvate + NADH + H+ (R01513, EC 1.1.1.95). Catalysed by D-3-phosphoglycerate dehydrogenase / 2-oxoglutarate reductase: DB32_002092, DB32_003763.
(2) 3-Phosphonooxypyruvate <=> O-Phospho-L-serine. O-Phospho-L-serine + 2-Oxoglutarate <=> 3-Phosphonooxypyruvate + L-Glutamate (R04173, EC 2.6.1.52). Catalysed by phosphoserine aminotransferase: DB32_008657.
(3) O-Phospho-L-serine => L-Serine. Reaction R00582. No gene is listed for this step.

Further reactions
- Glycine <=> L-Serine. 5,10-Methylenetetrahydrofolate + Glycine + H2O <=> Tetrahydrofolate + L-Serine (R00945, EC 2.1.2.1). Catalysed by glycine hydroxymethyltransferase: DB32_004249.
- L-Serine => Pyruvate. L-Serine <=> Pyruvate + Ammonia (R00220, EC 4.3.1.17, 4.3.1.19). Catalysed by L-serine dehydratase: DB32_006353; threonine dehydratase: DB32_003121.
- L-Threonine <=> Glycine. L-Threonine <=> Glycine + Acetaldehyde (R00751, EC 4.1.2.48). Catalysed by threonine aldolase: DB32_005751.
- Glycine <=> L-2-Amino-3-oxobutanoic acid. Acetyl-CoA + Glycine <=> CoA + L-2-Amino-3-oxobutanoic acid (R00371, EC 2.3.1.29). Catalysed by glycine C-acetyltransferase: DB32_006684.
- Aminoacetone => Methylglyoxal. Aminoacetone + H2O + Oxygen <=> Methylglyoxal + Ammonia + Hydrogen peroxide (R02529, EC 1.4.3.4). Catalysed by monoamine oxidase: DB32_001500, DB32_002927.
- Glycine <=> Glyoxylate. Glycine + 2-Oxoglutarate <=> Glyoxylate + L-Glutamate (R00372, EC 2.6.1.44). Catalysed by alanine-glyoxylate transaminase / serine-glyoxylate transaminase / serine-pyruvate transaminase: DB32_002085, DB32_007915.
- Glycine <=> L-Allothreonine. L-Allothreonine <=> Glycine + Acetaldehyde (R06171, EC 4.1.2.48). Catalysed by threonine aldolase: DB32_005751.
- L-Threonine => 2-Oxobutanoate. L-Threonine <=> 2-Oxobutanoate + Ammonia (R00996, EC 4.3.1.19). Catalysed by threonine dehydratase: DB32_003121.
- L-Threonine => L-2-Amino-3-oxobutanoic acid. L-Threonine + NAD+ <=> L-2-Amino-3-oxobutanoic acid + NADH + H+ (R01465, EC 1.1.1.103). Catalysed by threonine 3-dehydrogenase: DB32_006690.
- L-Serine <=> Hydroxypyruvate. L-Serine + Pyruvate <=> Hydroxypyruvate + L-Alanine (R00585, EC 2.6.1.51). Catalysed by alanine-glyoxylate transaminase / serine-glyoxylate transaminase / serine-pyruvate transaminase: DB32_002085, DB32_007915.
- L-Serine <=> Glycine. L-Serine + Glyoxylate <=> Hydroxypyruvate + Glycine (R00588, EC 2.6.1.45). Catalysed by alanine-glyoxylate transaminase / serine-glyoxylate transaminase / serine-pyruvate transaminase: DB32_002085, DB32_007915.
- L-Serine => L-Cysteine. L-Serine + Hydrogen sulfide <=> L-Cysteine + H2O (R00891, EC 4.2.1.22). Catalysed by cystathionine beta-synthase: DB32_001683.
- L-Serine => Phosphatidylserine. CDP-diacylglycerol + L-Serine <=> CMP + Phosphatidylserine (R01800, EC 2.7.8.8). Catalysed by CDP-diacylglycerol---serine O-phosphatidyltransferase: DB32_000885, DB32_006669.
- L-Serine => L-Tryptophan. L-Serine + Indoleglycerol phosphate <=> L-Tryptophan + D-Glyceraldehyde 3-phosphate + H2O (R02722, EC 4.2.1.20). Catalysed by tryptophan synthase alpha chain: DB32_005705; tryptophan synthase beta chain: DB32_005704; tryptophan synthase beta chain: DB32_000330.
- D-Glycerate => 2-Phospho-D-glycerate. D-Glycerate + ATP <=> 2-Phospho-D-glycerate + ADP (R08572, EC 2.7.1.165). Catalysed by glycerate 2-kinase: DB32_003403.
- 2-Phospho-D-glycerate <=> 3-Phospho-D-glycerate (R01518, EC 5.4.2.12). Catalysed by 2,3-bisphosphoglycerate-independent phosphoglycerate mutase: DB32_002440.

Name of this pathway: Glycine, serine and threonine metabolism - Sandaracinus amylolyticus
KEGG pathway samy00260
Class: Metabolism > Amino acid metabolism

Modules complete in this genome
- Cysteine biosynthesis, homocysteine + serine => cysteine (M00338)
- Glycine cleavage system (M00621)
